Organism: Amycolatopsis cihanbeyliensis. Proteins placed by automatic annotation (unreviewed entries).

Sub-pathway: L-cysteine from L-homocysteine and L-serine
Step 1 of 2: cystathionine beta-synthase (EC 4.2.1.22). Genes: FB471_2386 (A0A542DHT6)
  L-homocysteine + L-serine = L,L-cystathionine + H2O [RHEA:10112]

Pathway: L-cysteine biosynthesis (amino-acid biosynthesis) in Amycolatopsis cihanbeyliensis.
